DNA damage response > homologous recombination repair (HR) > DNA resection MRE11-RAD50-NBS1 (MRN) complex
Chlamydomonas reinhardtii, MapMan bin assignment (PLAZA 5.0)

Identifier: 14.3.3
Parent bin: DNA damage response > homologous recombination repair (HR)
Child terms with annotated genes: DNA damage response > homologous recombination repair (HR) > DNA resection MRE11-RAD50-NBS1 (MRN) complex > component MRE11 (1); DNA damage response > homologous recombination repair (HR) > DNA resection MRE11-RAD50-NBS1 (MRN) complex > component RAD50 (1)

DNA damage response > homologous recombination repair (HR) > DNA resection MRE11-RAD50-NBS1 (MRN) complex > component MRE11 (1):
CHLRE_12g556911v5

DNA damage response > homologous recombination repair (HR) > DNA resection MRE11-RAD50-NBS1 (MRN) complex > component RAD50 (1):
- CHLRE_03g192550v5 (uncharacterized protein)
